# Photosynthesis > photophosphorylation > photosystem I > assembly and maintenance > assembly factor (PYG7)

Organism: Trochodendron aralioides
Source: MapMan bin assignment (PLAZA 5.0)

Genes assigned to this bin (1):
- TAR636G1392

Identifier: 1.1.4.3.5
Parent bin: Photosynthesis > photophosphorylation > photosystem I > assembly and maintenance
